A KEGG organism pathway
Organism: Nyctereutes procyonoides (raccoon dog) (Eukaryotes > Animals > Mammals > Carnivora)
Derived from the reference map by orthology, which does not show that the pathway is active here.

## Interactions and regulation (reference wiring, genes placed by orthology)
Key: -> activation, -| inhibition, => induced expression, =| repressed expression, --- binding, -+- dissociation, ..> indirect effect, -/- lost interaction, ... state change.
DRD2/CNR1 -> GNAI1 group (GNAI1, GNAI3, GNAI2, GNAO1)
Calcium cation --- CALM1 group (CALM1, CALML6, CALM3, CALML4, CALM2, CALML5, 129513685 [CALM])
CALM1 group -> ADCY2 group (ADCY2, ADCY3, ADCY4, ADCY5, ADCY6, ADCY7, ADCY8, ADCY9, 129515724 [ADCY1], 129516202 [ADCY1])
ADCY2 group -> 3',5'-Cyclic AMP
3',5'-Cyclic AMP -> RAPGEF3/RAPGEF4
RAPGEF3/RAPGEF4 -> RAP1A/RAP1B
MRAS -| RAPGEF5
RAPGEF5 -> RAP1A/RAP1B
GDP --- RAP1A/RAP1B
DOCK4 -> RAP1A/RAP1B
RAP1GAP -> RAP1A/RAP1B
RAP1A/RAP1B -> APBB1IP; ARAP3; the complex of SRC + FARP2; the complex of VAV2/VAV3/VAV1 + TIAM1; AFDN; KRIT1; RGS14; RASSF5; PRKD1/PRKD2/PRKD3; BRAF; MAP2K3/MAP2K6; PIK3CD group (PIK3CD, PIK3CA, PIK3CB, PIK3R1, PIK3R3, PIK3R2); PLCE1
RAP1A/RAP1B -| ID1; RALGDS
RALGDS -> RALA/RALB; RAC1/RAC2/RAC3
ID1 -| THBS1
ARAP3 -> RHOA
RHOA -> ACTG1/ACTB
APBB1IP -> TLN1/TLN2; PFN1 group (PFN1, PFN2, PFN3, PFN4, 129515943 [PFN], 129517951 [PFN]); VASP/ENAH/EVL
TLN1/TLN2 -> ITGA2B/ITGB3
VASP/ENAH/EVL -> ACTG1/ACTB
PFN1 group -> ACTG1/ACTB
the complex of SRC + FARP2 -> CDC42/129520729 [CDC42]
CDC42/129520729 [CDC42] -> ACTG1/ACTB; the complex of PRKCZ/PRKCI + PARD6G group (PARD6G, PARD6B, PARD6A, 129514473 [PARD6]) + PARD3
RASSF5 -> ITGAL group (ITGAL, ITGAM, ITGB2, ITGB1)
RGS14 -> ITGAL group
KRIT1 -> CTNNB1
CTNNB1 -> CDH1/129496858 [CDH1]
AFDN -> CTNND1
AFDN -| SIPA1
SIPA1 -> RAP1A/RAP1B
CTNND1 -> CDH1/129496858 [CDH1]
the complex of VAV2/VAV3/VAV1 + TIAM1 -> RAC1/RAC2/RAC3
RAC1/RAC2/RAC3 -> the complex of PRKCZ/PRKCI + PARD6G group + PARD3
PIK3CD group -> AKT1 group (AKT1, AKT2, AKT3, 129514778 [AKT], 129517633 [AKT])
MAP2K3/MAP2K6 -> MAPK11 group (MAPK11, MAPK12, MAPK13, MAPK14)
BRAF -> MAP2K1/MAP2K2
MAP2K1/MAP2K2 -> MAPK1/MAPK3/129502349 [ERK] (phosphorylation)
PRKD1/PRKD2/PRKD3 -> ITGAL group
F2R group (F2R, F2RL3, P2RY1, LPAR1, LPAR2, LPAR3, LPAR4, LPAR5, ADORA2A, ADORA2B) -> GNAS/129497848 [GNAS]/129512833 [GNAS]; GNAQ
GNAQ -> PLCB1 group (PLCB1, PLCB4, PLCB3, PLCB2)
PLCB1 group -> Diacylglycerol; Calcium cation
Calcium cation -> RASGRP2
RASGRP2 -> RAP1A/RAP1B
Diacylglycerol -> RASGRP3
RASGRP3 -> RAP1A/RAP1B
GNAS/129497848 [GNAS]/129512833 [GNAS] -> ADCY2 group
SIPA1L1 -> RAP1A/RAP1B
SIPA1L2 -> RAP1A/RAP1B
EGF group (EGF, FGF1, FGF2, FGF8, FGF17, FGF4, FGF5, FGF3, FGF6, FGF9, FGF7, FGF10, FGF18, FGF20, FGF16, FGF22, FGF19, FGF21, FGF23, NGF, INS, IGF1, PDGFA, PDGFB, PDGFD, PDGFC, CSF1, KITLG, VEGFA, VEGFB, PGF, VEGFC, VEGFD, HGF, ANGPT1, ANGPT2, ANGPT4, EFNA5, EFNA1, EFNA3, EFNA4, EFNA2) -> EGFR group (EGFR, FGFR1, FGFR2, FGFR3, FGFR4, NGFR, INSR, IGF1R, PDGFRA, PDGFRB, CSF1R, KIT, FLT1, FLT4, KDR, MET, TEK, EPHA2, 129505409 [KIT], 129517366 [KIT])
EGFR group -> PLCB1 group; CRKL/CRK
CRKL/CRK -> RAPGEF1
RAPGEF1 -> RAP1A/RAP1B
CDH1/129496858 [CDH1] -> RAPGEF1
BCAR1 -> CRKL/CRK
129514977 [TRAV] -> LAT
LAT -> the complex of LCP2 + FYB1 + SKAP1
CTNNB1 -> MAGI1/MAGI2/MAGI3
MAGI1/MAGI2/MAGI3 -> RAPGEF2/RAPGEF6
RAPGEF2/RAPGEF6 -> RAP1A/RAP1B
PLCG1 -> Diacylglycerol; Calcium cation
Diacylglycerol -> PRKCA/PRKCB/PRKCG
PRKCA/PRKCB/PRKCG -> PRKD1/PRKD2/PRKD3
PRKD1/PRKD2/PRKD3 -> RAP1A/RAP1B
the complex of LCP2 + SKAP1 -> RAP1A/RAP1B
GTP --- RAP1A/RAP1B
HRAS group (HRAS, KRAS, NRAS, RRAS) -> BRAF; RAF1; PLCE1
HRAS group --- GTP
RAF1 -> MAP2K1/MAP2K2

## Genes
PIK3CD (129496789): phosphatidylinositol 4,5-bisphosphate 3-kinase catalytic subunit delta isoform isoform X1 [K00922; EC 2.7.1.153]
PIK3CA (129498637): phosphatidylinositol 4,5-bisphosphate 3-kinase catalytic subunit alpha isoform [K00922; EC 2.7.1.153]
PIK3CB (129507069): phosphatidylinositol 4,5-bisphosphate 3-kinase catalytic subunit beta isoform [K00922; EC 2.7.1.153]
PLCG1 (129493567): 1-phosphatidylinositol 4,5-bisphosphate phosphodiesterase gamma-1 isoform X1 [K01116; EC 3.1.4.11]
CTNNB1 (129506984): catenin beta-1 [K02105]
CALM1 (129495972): calmodulin-1 [K02183]
CALML6 (129497741): calmodulin-like protein 6 [K02183]
CALM3 (129500769): calmodulin-3 [K02183]
CALML4 (129506414): calmodulin-like protein 4 isoform X1 [K02183]
CALM2 (129511712): calmodulin-2 isoform X1 [K02183]
129513685: calmodulin-like protein 3 [K02183]
CALML5 (129513765): calmodulin-like protein 5 [K02183]
NGF (129501424): beta-nerve growth factor [K02582]
NGFR (129512781): LOW QUALITY PROTEIN: tumor necrosis factor receptor superfamily member 16 [K02583]
PIK3R1 (129513452): phosphatidylinositol 3-kinase regulatory subunit alpha isoform X1 [K02649]
PIK3R3 (129520803): phosphatidylinositol 3-kinase regulatory subunit gamma isoform X1 [K02649]
PIK3R2 (129522073): phosphatidylinositol 3-kinase regulatory subunit beta [K02649]
PRKCA (129494612): protein kinase C alpha type [K02677; EC 2.7.11.13]
HRAS (129494224): GTPase HRas isoform X1 [K02833]
F2R (129521053): proteinase-activated receptor 1 [K03914]
DRD2 (129497515): D(2) dopamine receptor isoform X1 [K04145]
F2RL3 (129521668): coagulation factor II (thrombin) receptor-like 3 [K04236]
PARD3 (129499040): partitioning defective 3 homolog isoform X1 [K04237]
ADORA2A (129508049): adenosine receptor A2a [K04266]
ADORA2B (129496986): adenosine receptor A2b [K04267]
P2RY1 (129507367): P2Y purinoceptor 1 [K04270]
LPAR4 (129518842): lysophosphatidic acid receptor 4 [K04275]
CNR1 (129513163): cannabinoid receptor 1 [K04277]
LPAR1 (129495253): lysophosphatidic acid receptor 1 [K04289]
LPAR2 (129521314): lysophosphatidic acid receptor 2 [K04291]
LPAR3 (129519634): lysophosphatidic acid receptor 3 [K04294]
RAPGEF4 (129498672): rap guanine nucleotide exchange factor 4 isoform X1 [K04351]
RAP1A (129501387): ras-related protein Rap-1A [K04353]
EGF (129521218): pro-epidermal growth factor isoform X1 [K04357]
FGF8 (129493821): fibroblast growth factor 8 isoform X1 [K04358]
FGF17 (129493891): fibroblast growth factor 17 isoform X1 [K04358]
FGF4 (129499133): LOW QUALITY PROTEIN: fibroblast growth factor 4 [K04358]
FGF5 (129501850): fibroblast growth factor 5 isoform X1 [K04358]
FGF3 (129503172): fibroblast growth factor 3 [K04358]
FGF6 (129503472): fibroblast growth factor 6 isoform X1 [K04358]
FGF9 (129504579): fibroblast growth factor 9 [K04358]
FGF7 (129506303): fibroblast growth factor 7 isoform X1 [K04358]
FGF10 (129509339): fibroblast growth factor 10 [K04358]
FGF18 (129509565): fibroblast growth factor 18 [K04358]
FGF20 (129516186): fibroblast growth factor 20 [K04358]
FGF16 (129518363): fibroblast growth factor 16 [K04358]
FGF22 (129521996): fibroblast growth factor 22 isoform X1 [K04358]
PDGFA (129519919): platelet-derived growth factor subunit A [K04359]
EGFR (129494118): epidermal growth factor receptor isoform X1 [K04361; EC 2.7.10.1]
FGFR1 (129515655): fibroblast growth factor receptor 1 isoform X1 [K04362; EC 2.7.10.1]
PDGFRA (129520020): platelet-derived growth factor receptor alpha isoform X1 [K04363; EC 2.7.10.1]
BRAF (129515848): serine/threonine-protein kinase B-raf isoform X1 [K04365; EC 2.7.11.1]
RAF1 (129522592): RAF proto-oncogene serine/threonine-protein kinase isoform X1 [K04366; EC 2.7.11.1]
MAP2K1 (129506345): dual specificity mitogen-activated protein kinase kinase 1 [K04368; EC 2.7.12.2]
MAP2K2 (129522322): dual specificity mitogen-activated protein kinase kinase 2 [K04369; EC 2.7.12.2]
129502349: mitogen-activated protein kinase 1/3 [K04371; EC 2.7.11.24]
MAPK1 (129507918): mitogen-activated protein kinase 1 [K04371; EC 2.7.11.24]
MAPK3 (129519082): mitogen-activated protein kinase 3 [K04371; EC 2.7.11.24]
RAC1 (129519689): ras-related C3 botulinum toxin substrate 1 isoform X1 [K04392]
CDC42 (129514007): cell division control protein 42 homolog isoform X1 [K04393]
129520729: cell division control protein 42 homolog [K04393]
MAP2K3 (129497110): dual specificity mitogen-activated protein kinase kinase 3 [K04432; EC 2.7.12.2]
MAP2K6 (129508745): dual specificity mitogen-activated protein kinase kinase 6 isoform X1 [K04433; EC 2.7.12.2]
CRKL (129508118): crk-like protein [K04438]
CRK (129513703): adapter molecule crk isoform X1 [K04438]
MAPK11 (129511619): mitogen-activated protein kinase 11 isoform X1 [K04441; EC 2.7.11.24]
MAPK12 (129511620): mitogen-activated protein kinase 12 isoform X1 [K04441; EC 2.7.11.24]
MAPK13 (129512956): mitogen-activated protein kinase 13 isoform X1 [K04441; EC 2.7.11.24]
MAPK14 (129512957): mitogen-activated protein kinase 14 isoform X1 [K04441; EC 2.7.11.24]
AKT1 (129495892): RAC-alpha serine/threonine-protein kinase [K04456; EC 2.7.11.1]
AKT2 (129499851): RAC-beta serine/threonine-protein kinase isoform X1 [K04456; EC 2.7.11.1]
AKT3 (129508823): RAC-gamma serine/threonine-protein kinase [K04456; EC 2.7.11.1]
129514778: RAC serine/threonine-protein kinase [K04456; EC 2.7.11.1]
129517633: RAC serine/threonine-protein kinase [K04456; EC 2.7.11.1]
RHOA (129521354): transforming protein RhoA [K04513]
INS (129503213): insulin [K04526]
INSR (129521674): insulin receptor isoform X1 [K04527; EC 2.7.10.1]
GNAO1 (129513852): guanine nucleotide-binding protein G(o) subunit alpha isoform X1 [K04534]
GNAI1 (129494269): guanine nucleotide-binding protein G(i) subunit alpha-1 [K04630]
GNAI3 (129519569): guanine nucleotide-binding protein G(i) subunit alpha-3 [K04630]
GNAI2 (129522106): guanine nucleotide-binding protein G(i) subunit alpha-2 [K04630]
GNAS (129497792): guanine nucleotide-binding protein G(s) subunit alpha isoforms XLas isoform X1 [K04632]
129497848: guanine nucleotide-binding protein G(s) subunit alpha [K04632]
129512833: guanine nucleotide-binding protein G(s) subunit alpha [K04632]
GNAQ (129500644): guanine nucleotide-binding protein G(q) subunit alpha [K04634]
ID1 (129495554): DNA-binding protein inhibitor ID1 [K04680]
IGF1R (129510268): insulin-like growth factor 1 receptor [K05087; EC 2.7.10.1]
PDGFRB (129509546): platelet-derived growth factor receptor beta isoform X1 [K05089; EC 2.7.10.1]
CSF1R (129509327): macrophage colony-stimulating factor 1 receptor isoform X1 [K05090; EC 2.7.10.1]
129505409: mast/stem cell growth factor receptor Kit-like isoform X1 [K05091; EC 2.7.10.1]
129517366: mast/stem cell growth factor receptor Kit-like [K05091; EC 2.7.10.1]
KIT (129520654): mast/stem cell growth factor receptor Kit [K05091; EC 2.7.10.1]
FGFR2 (129523284): fibroblast growth factor receptor 2 isoform X1 [K05093; EC 2.7.10.1]
FGFR3 (129510326): fibroblast growth factor receptor 3 isoform X1 [K05094; EC 2.7.10.1]
FGFR4 (129509471): fibroblast growth factor receptor 4 isoform X1 [K05095; EC 2.7.10.1]
FLT1 (129504554): vascular endothelial growth factor receptor 1 isoform X1 [K05096; EC 2.7.10.1]
FLT4 (129494895): vascular endothelial growth factor receptor 3 isoform X1 [K05097; EC 2.7.10.1]
KDR (129515852): LOW QUALITY PROTEIN: vascular endothelial growth factor receptor 2 [K05098; EC 2.7.10.1]
MET (129502777): LOW QUALITY PROTEIN: hepatocyte growth factor receptor [K05099; EC 2.7.10.1]
EPHA2 (129513869): ephrin type-A receptor 2 [K05103; EC 2.7.10.1]
TEK (129494846): angiopoietin-1 receptor isoform X1 [K05121; EC 2.7.10.1]
GRIN1 (129505656): glutamate receptor ionotropic, NMDA 1 isoform X1 [K05208]
GRIN2A (129520006): glutamate receptor ionotropic, NMDA 2A isoform X1 [K05209]
GRIN2B (129517144): glutamate receptor ionotropic, NMDA 2B [K05210]
VEGFA (129512852): vascular endothelial growth factor A [K05448]
VEGFC (129515076): LOW QUALITY PROTEIN: vascular endothelial growth factor C [K05449]
VEGFD (129518657): vascular endothelial growth factor D [K05449]
PDGFD (129497471): platelet-derived growth factor D isoform X1 [K05450]
PDGFC (129516878): platelet-derived growth factor C isoform X1 [K05450]
CSF1 (129519645): macrophage colony-stimulating factor 1 isoform X1 [K05453]
IGF1 (129516962): insulin-like growth factor I isoform X1 [K05459]
HGF (129494407): hepatocyte growth factor isoform X1 [K05460]
KITLG (129516966): kit ligand isoform X1 [K05461]
EFNA5 (129503309): ephrin-A5 isoform X1 [K05462]
EFNA1 (129508772): ephrin-A1 isoform X1 [K05462]
EFNA3 (129508774): ephrin-A3 isoform X1 [K05462]
EFNA4 (129508775): ephrin-A4 [K05462]
EFNA2 (129521322): ephrin-A2 [K05462]
ANGPT1 (129502348): angiopoietin 1 [K05465]
ANGPT2 (129515819): angiopoietin 2 [K05466]
ANGPT4 (129494973): angiopoietin 4 [K05467]
MAGI2 (129494347): atrophin-1 interacting protein 1 [K05629]
MAGI1 (129521438): membrane-associated guanylate kinase, WW and PDZ domain-containing protein 1 isoform X1 [K05631]
CDH1 (129496751): cadherin-1 [K05689]
129496858: cadherin-1-like [K05689]
CTNND1 (129494249): catenin (cadherin-associated protein), delta 1 [K05690]
ACTG1 (129508542): actin, cytoplasmic 2 [K05692]
ACTB (129519522): actin, cytoplasmic 1 [K05692]
AFDN (129499893): afadin isoform X1 [K05702]
SRC (129494438): proto-oncogene tyrosine-protein kinase Src [K05704; EC 2.7.10.2]
ITGAL (129520158): integrin alpha-L isoform X1 [K05718]
ITGB1 (129499050): integrin beta-1 [K05719]
BCAR1 (129497226): breast cancer anti-estrogen resistance protein 1 isoform X1 [K05726]
VAV2 (129506552): guanine nucleotide exchange factor VAV2 isoform X1 [K05730]
VAV3 (129519437): guanine nucleotide exchange factor VAV3 [K05730]
VAV1 (129521483): proto-oncogene vav isoform X1 [K05730]
TIAM1 (129501991): rho guanine nucleotide exchange factor TIAM1 [K05731]
ENAH (129508762): protein enabled homolog isoform X1 [K05746]
PFN1 (129497270): profilin-1 [K05759]
PFN2 (129507384): profilin-2 isoform X1 [K05759]
PFN3 (129509840): profilin-3 [K05759]
PFN4 (129510783): profilin-4 [K05759]
129515943: profilin-2-like [K05759]
129517951: profilin-1-like [K05759]
PLCB1 (129496894): 1-phosphatidylinositol 4,5-bisphosphate phosphodiesterase beta-1 isoform X1 [K05858; EC 3.1.4.11]
PLCB4 (129497646): 1-phosphatidylinositol 4,5-bisphosphate phosphodiesterase beta-4 isoform X1 [K05858; EC 3.1.4.11]
PLCB3 (129500550): 1-phosphatidylinositol 4,5-bisphosphate phosphodiesterase beta-3 [K05858; EC 3.1.4.11]
PLCB2 (129504276): 1-phosphatidylinositol 4,5-bisphosphate phosphodiesterase beta-2 isoform X1 [K05858; EC 3.1.4.11]
PLCE1 (129493759): 1-phosphatidylinositol 4,5-bisphosphate phosphodiesterase epsilon-1 isoform X1 [K05860; EC 3.1.4.11]
PRKCI (129498642): protein kinase C iota type isoform X1 [K06069; EC 2.7.11.13]
PRKD1 (129499551): protein kinase D [K06070; EC 2.7.11.13]
PRKD2 (129500270): protein kinase D [K06070; EC 2.7.11.13]
PRKD3 (129510764): protein kinase D [K06070; EC 2.7.11.13]
FARP2 (129523371): FERM, RhoGEF and pleckstrin domain protein 2 [K06082]
PARD6G (129495434): partitioning defective 6 homolog gamma [K06093]
PARD6B (129496141): partitioning defective 6 homolog beta [K06093]
PARD6A (129497767): partitioning defective 6 homolog alpha isoform X1 [K06093]
129514473: partitioning defective 6 homolog gamma-like [K06093]
MAGI3 (129501525): membrane-associated guanylate kinase-related [K06112]
TLN1 (129494797): talin [K06271]
TLN2 (129506203): talin [K06271]
VASP (129500860): vasodilator-stimulated phosphoprotein isoform X1 [K06274]
RAPGEF1 (129504730): Rap guanine nucleotide exchange factor 1 [K06277]
ITGAM (129520249): integrin alpha-M [K06461]
ITGB2 (129502247): integrin beta-2 [K06464]
ITGA2B (129517464): integrin alpha-IIb isoform X1 [K06476]
ITGB3 (129515660): integrin beta-3 isoform X1 [K06493]
LCP2 (129509948): lymphocyte cytosolic protein 2 [K07361]
LAT (129519697): linker for activation of T-cells family member 1 isoform X1 [K07362]
KRAS (129505561): GTPase KRas isoform X1 [K07827]
NRAS (129501466): GTPase NRas [K07828]
RRAS (129500260): ras-related protein R-Ras [K07829]
MRAS (129507169): ras-related protein M-Ras [K07831]
RALA (129494120): ras-related protein Ral-A [K07834]
RALB (129503858): ras-related protein Ral-B [K07835]
RAP1B (129511430): ras-related protein Rap-1b [K07836]
RAC2 (129511656): ras-related C3 botulinum toxin substrate 2 isoform X1 [K07860]
RAC3 (129513923): ras-related C3 botulinum toxin substrate 3 isoform X1 [K07861]
SIPA1 (129503043): signal-induced proliferation-associated gene 1 [K08013]
RAPGEF3 (129505637): rap guanine nucleotide exchange factor 3 isoform X1 [K08014]
RASSF5 (129515088): Ras association domain-containing protein 5 [K08015]
RAPGEF2 (129516844): rap guanine nucleotide exchange factor 2 isoform X1 [K08018]
RAPGEF5 (129502769): Rap guanine nucleotide exchange factor 5 [K08019]
RAPGEF6 (129494521): rap guanine nucleotide exchange factor 6 isoform X1 [K08020]
129515724: adenylate cyclase 1 [K08041; EC 4.6.1.1]
129516202: adenylate cyclase 1 [K08041; EC 4.6.1.1]
ADCY2 (129498939): adenylate cyclase type 2 [K08042; EC 4.6.1.1]
ADCY3 (129510932): adenylate cyclase type 3 [K08043; EC 4.6.1.1]
ADCY4 (129499511): adenylate cyclase type 4 isoform X1 [K08044; EC 4.6.1.1]
ADCY5 (129503910): adenylate cyclase type 5 [K08045; EC 4.6.1.1]
ADCY6 (129517234): adenylate cyclase type 6 isoform X1 [K08046; EC 4.6.1.1]
ADCY7 (129513386): adenylate cyclase type 7 isoform X1 [K08047; EC 4.6.1.1]
ADCY8 (129502672): adenylate cyclase type 8 [K08048; EC 4.6.1.1]
ADCY9 (129519450): adenylate cyclase type 9 [K08049; EC 4.6.1.1]
LPAR5 (129503351): lysophosphatidic acid receptor 5 [K08390]
RALGDS (129513831): ral guanine nucleotide dissociation stimulator isoform X1 [K08732]
129514977: T cell receptor alpha chain V region [K10784]
RASGRP2 (129503115): RAS guanyl-releasing protein 2 isoform X1 [K12361]
RASGRP3 (129511099): ras guanyl-releasing protein 3 [K12362]
ARAP3 (129514011): arf-GAP with Rho-GAP domain, ANK repeat and PH domain-containing protein 3 isoform X1 [K12490]
THBS1 (129504160): thrombospondin-1 [K16857]
VEGFB (129500583): vascular endothelial growth factor B isoform X1 [K16858]
PGF (129496428): placenta growth factor [K16859]
PDGFB (129512083): platelet-derived growth factor subunit B isoform X1 [K17386]
DOCK4 (129502809): dedicator of cytokinesis protein 4 isoform X1 [K17697]
FYB1 (129509338): FYN-binding protein 1 isoform X1 [K17698]
SKAP1 (129511834): src kinase associated phosphoprotein 1 [K17699]
RAP1GAP (129513706): RAP1 GTPase activating protein 1 [K17700]
SIPA1L1 (129495989): signal-induced proliferation-associated 1 like protein 1 [K17701]
SIPA1L2 (129499097): signal-induced proliferation-associated 1 like protein 2 [K17702]
SIPA1L3 (129499817): signal-induced proliferation-associated 1 like protein 3 [K17703]
APBB1IP (129513281): amyloid beta A4 precursor protein-binding family B member 1-interacting protein [K17704]
KRIT1 (129498218): Krev interaction trapped protein 1 [K17705]
RGS14 (129509991): regulator of G-protein signaling 14 [K17706]
FGF1 (129514194): fibroblast growth factor 1 isoform X1 [K18496]
FGF2 (129504328): fibroblast growth factor 2 [K18497]
PRKCZ (129497722): protein kinase C zeta type isoform X1 [K18952; EC 2.7.11.13]
PRKCB (129519978): protein kinase C beta type isoform X1 [K19662; EC 2.7.11.13]
PRKCG (129500385): protein kinase C gamma type [K19663; EC 2.7.11.13]
FGF23 (129503368): fibroblast growth factor 23 [K22428]
FGF21 (129499873): fibroblast growth factor 21 [K22429]
FGF19 (129503174): fibroblast growth factor 19 [K22603]
EVL (129496142): Ena/VASP-like protein [K23487]

The pathway described above: Rap1 signaling pathway - Nyctereutes procyonoides (raccoon dog)
KEGG pathway npo04015
Class: Environmental Information Processing > Signal transduction
